Organism: Quercus lobata
Source: MapMan bin assignment (PLAZA 5.0)

Genes assigned to this bin (2):
- LOC115951393 (protein SCARECROW-like)
- LOC115953460 (protein SCARECROW-like)

MapMan bin: External stimuli response > gravity > sensing and signalling > transcription factor (SCR)
Identifier: 26.3.1.5
Parent bin: External stimuli response > gravity > sensing and signalling
